# Protein processing in endoplasmic reticulum - Loxodonta africana (African savanna elephant)
KEGG pathway lav04141
Organism: Loxodonta africana (African savanna elephant) (Eukaryotes > Animals > Mammals > Proboscidea)
Genes are placed on KEGG's reference pathway by orthology. The organism may not use every step.
Class: Genetic Information Processing > Folding, sorting and degradation

The endoplasmic reticulum (ER) is a subcellular organelle where proteins are folded with the help of lumenal chaperones. Newly synthesized peptides enter the ER via the sec61 pore and are glycosylated. Correctly folded proteins are packaged into transport vesicles that shuttle them to the Golgi complex. Misfolded proteins are retained within the ER lumen in complex with molecular chaperones. Proteins that are terminally misfolded bind to BiP and are directed toward degradation through the proteasome in a process called ER-associated degradation (ERAD). Accumulation of misfolded proteins in the ER causes ER stress and activates a signaling pathway called the unfolded protein response (UPR). In certain severe situations, however, the protective mechanisms activated by the UPR are not sufficient to restore normal ER function and cells die by apoptosis.

## Interactions and regulation (reference wiring, genes placed by orthology)
* SEC13/SEC31A/SEC31B binds SEC23A group (SEC23A, SEC23B, SEC24A, SEC24C, SEC24D, SEC24B) and SAR1A/SAR1B.
* PREB activates SAR1A/SAR1B.
* ERO1A/ERO1B activates P4HB group (P4HB, PDIA4, PDIA6, ERP29, TXNDC5, 104846941 [PDIA4]).
* BCAP31 binds the complex of SSR1 group (SSR1, SSR2, SSR3, SSR4) + SEC61A2 group (SEC61A2, SEC61A1, SEC61B, SEC61G).
* SVIP inhibits UBXN4 group (UBXN4, UBXN1, UBXN2A, UBXN6, UBXN8, NSFL1C) and NPLOC4.
* SVIP binds VCP.
* UBXN4 group binds VCP.
* NPLOC4 binds VCP and UFD1.
* EIF2AK3 phosphorylates EIF2S1.
* EIF2AK3 activates NFE2L2.
* EIF2S1 activates ATF4.
* ATF4 activates DDIT3 and PPP1R15A.
* PPP1R15A inhibits EIF2S1 by dephosphorylation.
* DDIT3 inhibits BCL2.
* NFE2L2 activates DDIT3.
* WFS1 inhibits ATF6/ATF6B.
* ATF6/ATF6B activates DDIT3.
* ERN1 activates TRAF2 and XBP1.
* TRAF2 activates MAP3K5.
* MAP3K5 activates MAP2K7.
* MAP2K7 activates MAPK9/MAPK10/MAPK8.
* XBP1 activates DDIT3.
* BCL2 inhibits BAX/BAK1.
* BAX/BAK1 activates CAPN1/CAPN2.
* CAPN1/CAPN2 activates 100657555 [CASP12]/100657844 [CASP12].

## Genes
* OST4 (100653938): dolichyl-diphosphooligosaccharide---protein glycosyltransferase subunit 4 [K00730]
* 100655750: dolichyl-diphosphooligosaccharide---protein glycosyltransferase subunit 4 [K00730]
* MOGS (100657938): mannosyl-oligosaccharide glucosidase [K01228; EC 3.2.1.106]
* MAN1A2 (100657059): mannosyl-oligosaccharide 1,2-alpha-mannosidase IB [K01230; EC 3.2.1.113]
* MAN1A1 (100658532): mannosyl-oligosaccharide 1,2-alpha-mannosidase IA [K01230; EC 3.2.1.113]
* MAN1C1 (100671581): mannosyl-oligosaccharide 1,2-alpha-mannosidase IC [K01230; EC 3.2.1.113]
* CAPN1 (100658150): calpain-1 catalytic subunit isoform X1 [K01367; EC 3.4.22.52]
* NGLY1 (100674928): peptide-N4-(N-acetyl-beta-glucosaminyl)asparagine amidase [K01456; EC 3.5.1.52]
* BAX (100673560): apoptosis regulator BAX [K02159]
* BCL2 (100675268): apoptosis regulator Bcl-2 [K02161]
* SKP1 (100663845): S-phase kinase-associated protein 1 [K03094]
* TRAF2 (100670400): TNF receptor-associated factor 2 isoform X2 [K03173; EC 2.3.2.27]
* EIF2S1 (100658479): eukaryotic translation initiation factor 2 subunit 1 isoform X1 [K03237]
* HSPA6 (100656420): LOW QUALITY PROTEIN: heat shock 70 kDa protein 6 [K03283]
* HSPA8 (100663257): heat shock cognate 71 kDa protein [K03283]
* HSPA1A (100669335): heat shock 70 kDa protein 1A [K03283]
* 100669618: heat shock 70 kDa protein 1-like [K03283]
* 104847136: heat shock 70 kDa protein 1-like [K03283]
* CUL1 (100664600): cullin-1 [K03347]
* CAPN2 (100663804): calpain-2 catalytic subunit [K03853; EC 3.4.22.53]
* RBX1 (100657479): E3 ubiquitin-protein ligase RBX1 [K03868; EC 2.3.2.32]
* HSP90AB1 (100656361): heat shock protein HSP 90-beta [K04079]
* HSP90AA1 (100676217): LOW QUALITY PROTEIN: heat shock protein HSP 90-alpha [K04079]
* ATF4 (100662521): cyclic AMP-dependent transcription factor ATF-4 isoform X2 [K04374]
* MAP3K5 (100658813): mitogen-activated protein kinase kinase kinase 5 isoform X1 [K04426; EC 2.7.11.25]
* MAP2K7 (100673238): dual specificity mitogen-activated protein kinase kinase 7 [K04431; EC 2.7.12.2]
* MAPK9 (100654943): mitogen-activated protein kinase 9 isoform X1 [K04440; EC 2.7.11.24]
* MAPK10 (100673395): mitogen-activated protein kinase 10 isoform X1 [K04440; EC 2.7.11.24]
* MAPK8 (100674229): mitogen-activated protein kinase 8 isoform X1 [K04440; EC 2.7.11.24]
* DDIT3 (100660941): DNA damage-inducible transcript 3 protein isoform X2 [K04452]
* UBQLN2 (100655779): LOW QUALITY PROTEIN: ubiquilin-2 [K04523]
* UBQLN4 (100661931): ubiquilin-4 [K04523]
* UBQLN1 (100662832): ubiquilin-1 isoform X1 [K04523]
* UBQLN3 (100663271): ubiquilin-3 [K04523]
* UBE2J2 (100674248): ubiquitin-conjugating enzyme E2 J2 isoform X2 [K04554; EC 2.3.2.23]
* UBE2G2 (100664403): ubiquitin-conjugating enzyme E2 G2 isoform X2 [K04555; EC 2.3.2.23]
* PRKN (100665442): E3 ubiquitin-protein ligase parkin isoform X1 [K04556; EC 2.3.2.31]
* SSR4 (100654084): translocon-associated protein subunit delta isoform X5 [K04571]
* 100657555: caspase 12 [K04741; EC 3.4.22.-]
* 100657844: caspase 12 [K04741; EC 3.4.22.-]
* GANAB (100676929): mannosyl-oligosaccharide alpha-1,3-glucosidase [K05546; EC 3.2.1.207]
* NFE2L2 (100655138): nuclear factor erythroid 2-related factor 2 isoform X1 [K05638]
* UBE2D3 (100662478): ubiquitin-conjugating enzyme E2 D3 isoform X1 [K06689; EC 2.3.2.23]
* UBE2D1 (100664253): ubiquitin-conjugating enzyme E2 D1 [K06689; EC 2.3.2.23]
* UBE2D2 (100674681): ubiquitin-conjugating enzyme E2 D2 isoform X1 [K06689; EC 2.3.2.23]
* 100675296: ubiquitin-conjugating enzyme E2 D [K06689; EC 2.3.2.23]
* 100677464: ubiquitin-conjugating enzyme E2 D [K06689; EC 2.3.2.23]
* STT3A (100658795): dolichyl-diphosphooligosaccharide---protein glycosyltransferase [K07151; EC 2.4.99.18]
* STT3B (100667133): dolichyl-diphosphooligosaccharide---protein glycosyltransferase [K07151; EC 2.4.99.18]
* SEC61G (100658836): protein transport protein Sec61 subunit gamma [K07342]
* MBTPS2 (100656136): S2P endopeptidase [K07765; EC 3.4.24.85]
* SAR1A (100654306): GTP-binding protein SAR1a [K07953; EC 3.6.5.-]
* SAR1B (100665464): GTP-binding protein SAR1b [K07953; EC 3.6.5.-]
* CANX (100653607): calnexin [K08054]
* PDIA3 (100671984): protein disulfide-isomerase A3 [K08056; EC 5.3.4.1]
* CALR (100653854): calreticulin isoform X1 [K08057]
* PRKCSH (100665980): glucosidase 2 subunit beta isoform X1 [K08288]
* MBTPS1 (100657282): membrane-bound transcription factor site-1 protease [K08653; EC 3.4.21.112]
* ERN1 (100668197): serine/threonine-protein kinase/endoribonuclease IRE1 isoform X1 [K08852; EC 2.7.11.1, 3.1.26.-]
* EIF2AK3 (100671700): LOW QUALITY PROTEIN: eukaryotic translation initiation factor 2-alpha kinase 3 [K08860; EC 2.7.11.1]
* XBP1 (100665921): LOW QUALITY PROTEIN: X-box-binding protein 1 [K09027]
* ATF6B (100666885): cyclic AMP-dependent transcription factor ATF-6 beta isoform X2 [K09049]
* ATF6 (100674349): cyclic AMP-dependent transcription factor ATF-6 alpha [K09054]
* SEC61B (100655717): protein transport protein Sec61 subunit beta [K09481]
* HSPH1 (100660476): heat shock protein 105 kDa [K09485]
* HSPA4L (100674327): heat shock 70 kDa protein 4L isoform X1 [K09485]
* HYOU1 (100658144): hypoxia up-regulated protein 1 [K09486]
* HSP90B1 (100670864): endoplasmin [K09487]
* HSPA5 (100664821): 78 kDa glucose-regulated protein [K09490; EC 5.6.1.10]
* DNAJA1 (100660464): dnaJ homolog subfamily A member 1 [K09502]
* DNAJA2 (100661173): dnaJ homolog subfamily A member 2 [K09503]
* DNAJB1 (100674729): dnaJ homolog subfamily B member 1 [K09507]
* DNAJB2 (100660256): LOW QUALITY PROTEIN: dnaJ homolog subfamily B member 2 [K09508]
* DNAJB11 (100655273): dnaJ homolog subfamily B member 11 isoform X1 [K09517]
* DNAJB12 (100675089): dnaJ homolog subfamily B member 12 isoform X1 [K09518]
* DNAJC1 (100669848): dnaJ homolog subfamily C member 1 isoform X1 [K09521]
* DNAJC3 (100672805): dnaJ homolog subfamily C member 3 [K09523]
* DNAJC5 (100669238): dnaJ homolog subfamily C member 5 [K09525]
* DNAJC5B (100672134): dnaJ homolog subfamily C member 5B [K09525]
* DNAJC5G (100674522): LOW QUALITY PROTEIN: dnaJ homolog subfamily C member 5G [K09525]
* DNAJC10 (100673261): dnaJ homolog subfamily C member 10 [K09530; EC 1.8.4.-]
* SEC63 (100658916): translocation protein SEC63 homolog [K09540]
* CRYAA (100671597): alpha-crystallin A chain [K09541]
* CRYAB (100666383): alpha-crystallin B chain [K09542]
* BAG1 (100677262): BAG family molecular chaperone regulator 1 isoform X1 [K09555]
* BAG2 (100670575): BAG family molecular chaperone regulator 2 [K09556]
* STUB1 (100677581): E3 ubiquitin-protein ligase CHIP [K09561; EC 2.3.2.27]
* HSPBP1 (100675452): LOW QUALITY PROTEIN: hsp70-binding protein 1 [K09562]
* P4HB (100675879): protein disulfide-isomerase [K09580; EC 5.3.4.1]
* PDIA4 (100656062): protein disulfide-isomerase A4 [K09582; EC 5.3.4.1]
* 104846941: protein disulfide-isomerase A4-like [K09582; EC 5.3.4.1]
* PDIA6 (100666082): protein disulfide-isomerase A6 [K09584; EC 5.3.4.1]
* ERP29 (100657676): endoplasmic reticulum resident protein 29 [K09586]
* LMAN1 (100653819): protein ERGIC-53 [K10080]
* LMAN1L (100666472): protein ERGIC-53-like [K10081]
* LMAN2 (100673335): vesicular integral-membrane protein VIP36 [K10082]
* EDEM1 (100660967): ER degradation-enhancing alpha-mannosidase-like protein 1 [K10084]
* EDEM2 (100667220): ER degradation-enhancing alpha-mannosidase-like protein 2 [K10085]
* EDEM3 (100668448): ER degradation-enhancing alpha-mannosidase-like protein 3 isoform X2 [K10086]
* OS9 (100656462): protein OS-9 isoform X1 [K10088]
* FBXO2 (100659261): F-box only protein 2 [K10099]
* FBXO6 (100662009): F-box only protein 6 [K10100]
* UBE2G1 (100675402): ubiquitin-conjugating enzyme E2 G1 [K10575; EC 2.3.2.23]
* UBE2J1 (100669809): ubiquitin-conjugating enzyme E2 J1 [K10578; EC 2.3.2.23]
* UBE4B (100663986): ubiquitin conjugation factor E4 B isoform X1 [K10597; EC 2.3.2.27]
* SYVN1 (100663084): E3 ubiquitin-protein ligase synoviolin isoform X5 [K10601; EC 2.3.2.27]
* AMFR (100672928): E3 ubiquitin-protein ligase AMFR [K10636; EC 2.3.2.36]
* MARCHF6 (100671452): E3 ubiquitin-protein ligase MARCH6 [K10661; EC 2.3.2.27]
* RNF185 (100655583): E3 ubiquitin-protein ligase RNF5/185 [K10666; EC 2.3.2.27]
* RNF5 (100663762): E3 ubiquitin-protein ligase RNF5/185 [K10666; EC 2.3.2.27]
* RAD23A (100653568): UV excision repair protein RAD23 homolog A isoform X1 [K10839]
* RAD23B (100671736): UV excision repair protein RAD23 homolog B isoform X1 [K10839]
* ERO1A (100676215): ERO1-like protein alpha [K10950; EC 1.8.4.-]
* SEC61A2 (100653932): protein transport protein Sec61 subunit alpha isoform X1 [K10956]
* SEC61A1 (100672139): protein transport protein Sec61 subunit alpha isoform X1 [K10956]
* ERO1B (100665319): ERO1-like protein beta [K10976; EC 1.8.4.-]
* DERL1 (100662094): Derlin-1 [K11519]
* UGGT2 (100672519): UDP-glucose:glycoprotein glucosyltransferase [K11718; EC 2.4.1.-]
* UGGT1 (100673982): UDP-glucose:glycoprotein glucosyltransferase [K11718; EC 2.4.1.-]
* ATXN3 (100665787): ataxin-3 [K11863; EC 3.4.22.-]
* SEC62 (100669775): translocation protein SEC62 [K12275]
* RPN1 (100673763): dolichyl-diphosphooligosaccharide---protein glycosyltransferase subunit 1 (ribophorin I) [K12666]
* RPN2 (100674620): dolichyl-diphosphooligosaccharide---protein glycosyltransferase subunit 2 (ribophorin II) [K12667]
* DAD1 (100668954): dolichyl-diphosphooligosaccharide---protein glycosyltransferase subunit DAD1/OST2 [K12668]
* DDOST (100669768): dolichyl-diphosphooligosaccharide---protein glycosyltransferase subunit DDOST/WBP1 [K12670]
* SSR1 (100656433): translocon-associated protein subunit alpha isoform X1 [K13249]
* SSR2 (100661649): translocon-associated protein subunit beta [K13250]
* SSR3 (100674641): translocon-associated protein subunit gamma [K13251]
* VCP (100655056): transitional endoplasmic reticulum ATPase isoform X1 [K13525]
* YOD1 (100665968): ubiquitin thioesterase OTU1 [K13719; EC 3.1.2.-]
* TXNDC5 (100673120): thioredoxin domain-containing protein 5 [K13984; EC 5.3.4.1]
* DERL3 (100671499): Derlin-2/3 [K13989]
* DERL2 (100676535): Derlin-2/3 [K13989]
* CKAP4 (100668699): cytoskeleton-associated protein 4 [K13999]
* RRBP1 (100655363): ribosome-binding protein 1 [K14000]
* SIL1 (100669245): nucleotide exchange factor SIL1 [K14001]
* PREB (100654987): prolactin regulatory element-binding protein [K14003]
* SEC13 (100655825): protein SEC13 homolog isoform X1 [K14004]
* SEC31A (100654427): protein transport protein Sec31A isoform X1 [K14005]
* SEC31B (100663509): LOW QUALITY PROTEIN: protein transport protein Sec31B [K14005]
* SEC23A (100668906): protein transport protein Sec23A [K14006]
* SEC23B (100670618): protein transport protein Sec23B [K14006]
* SEC24A (100664419): LOW QUALITY PROTEIN: protein transport protein Sec24A [K14007]
* SEC24C (100665594): protein transport protein Sec24C [K14007]
* SEC24D (100666454): protein transport protein Sec24D isoform X2 [K14007]
* SEC24B (100668168): protein transport protein Sec24B isoform X1 [K14007]
* ERLEC1 (100659178): endoplasmic reticulum lectin 1 [K14008]
* BCAP31 (100655504): B-cell receptor-associated protein 31 [K14009]
* TRAM1L1 (100665601): translocating chain-associated membrane protein 1 [K14010]
* TRAM1 (100677724): translocating chain-associated membrane protein 1 [K14010]
* UBXN6 (100659584): UBX domain-containing protein 6 [K14011]
* NSFL1C (100676707): NSFL1 cofactor p47 isoform X2 [K14012]
* SVIP (100669288): small VCP/p97-interacting protein [K14014]
* NPLOC4 (100666203): nuclear protein localization protein 4 homolog isoform X2 [K14015]
* UFD1 (100669889): ubiquitin recognition factor in ER-associated degradation protein 1 isoform X1 [K14016]
* PLAA (100663587): phospholipase A-2-activating protein [K14018]
* PPP1R15A (100660843): protein phosphatase 1 regulatory subunit 15A [K14019]
* WFS1 (100669166): wolfamin [K14020]
* BAK1 (100669799): bcl-2 homologous antagonist/killer [K14021]
* SELENOS (100672445): selenoprotein S [K14025]
* SEL1L2 (100656788): SEL1 protein [K14026]
* SEL1L (100659332): SEL1 protein [K14026]
* HERPUD1 (100654616): homocysteine-responsive endoplasmic reticulum-resident ubiquitin-like domain member 1 protein [K14027]
* TUSC3 (100655650): tumor suppressor candidate 3 isoform X2 [K19478]
* MAGT1 (100657254): magnesium transporter protein 1 isoform X1 [K19478]
* MAN1B1 (100664627): endoplasmic reticulum mannosyl-oligosaccharide 1,2-alpha-mannosidase [K23741; EC 3.2.1.209]
* 100670902: endoplasmic reticulum mannosyl-oligosaccharide 1,2-alpha-mannosidase-like [K23741; EC 3.2.1.209]
* UBXN4 (100661882): UBX domain-containing protein 1/4 [K24348]
* UBXN1 (100671788): UBX domain-containing protein 1/4 [K24348]
* UBXN2A (100673094): UBX domain-containing protein 2A [K24349]
* UBXN8 (100669574): UBX domain-containing protein 8 [K24351]
* OSTC (100659912): oligosaccharyltransferase complex subunit OSTC [K26501]
* TMEM258 (100653784): transmembrane protein 258 [K26502]
* KRTCAP2 (100666477): dolichyl-diphosphooligosaccharide--protein glycosyltransferase subunit KCP2 [K28202]
